Quinolate metabolism in Pteropus alecto

Class: Secondary metabolite metabolism. Proteins placed by automatic annotation (unreviewed entries).

Member: aminocarboxymuconate-semialdehyde decarboxylase (EC 4.1.1.45). Genes: PAL_GLEAN10025819 (L5JZ23)
  (2Z,4Z)-2-amino-3-carboxymuconate 6-semialdehyde + H(+) = 2-aminomuconate 6-semialdehyde + CO2 [RHEA:16557]
